Tricarboxylic acid cycle in Neisseria iguanae

Class: Carbohydrate metabolism. Proteins placed by automatic annotation (unreviewed entries).

Sub-pathway: fumarate from succinate (eukaryal route)
Step 1 of 1: succinate dehydrogenase (EC 1.3.5.1). Genes: sdhA (C7N83_02470, A0A2P7U2E8)
  a quinone + succinate = fumarate + a quinol [RHEA:40523]

Sub-pathway: (S)-malate from fumarate
Step 1 of 1: fumarate hydratase (EC 4.2.1.2). Genes: fumC (C7N83_05390, A0A2P7U0Q6)
  (S)-malate = fumarate + H2O [RHEA:12460]

Sub-pathway: oxaloacetate from (S)-malate (quinone route)
Step 1 of 1: malate dehydrogenase (quinone) (EC 1.1.5.4). Genes: mqo (C7N83_01555, A0A2P7U2S3)
  (S)-malate + a quinone = a quinol + oxaloacetate [RHEA:46012]

Sub-pathway: isocitrate from oxaloacetate
Step 1 of 2: citrate synthase (unknown stereospecificity) (EC 2.3.3.16); citrate (Si)-synthase (EC 2.3.3.1). Genes: gltA (C7N83_02455, A0A2P7U2H3)
  oxaloacetate + acetyl-CoA + H2O = citrate + CoA + H(+) [RHEA:16845]
Step 2 of 2: aconitate hydratase (EC 4.2.1.3); 2-methylisocitrate dehydratase (EC 4.2.1.99). Genes: acnB (C7N83_04350, A0A2P7U168)
  citrate = D-threo-isocitrate [RHEA:10336]
  (2S,3R)-3-hydroxybutane-1,2,3-tricarboxylate = 2-methyl-cis-aconitate + H2O [RHEA:17941]

Not placed at a step:
Other members. Genes: sdhD (C7N83_02475, A0A2P7U2C5)
